Flavone and flavonol biosynthesis - Salvia splendens (scarlet sage)
KEGG pathway sspl00944
Organism: Salvia splendens (scarlet sage) (Eukaryotes > Plants > Eudicots > Mint family)
Genes are placed on KEGG's reference pathway by orthology. The organism may not use every step.
Class: Metabolism > Biosynthesis of other secondary metabolites

Reactions:
  Apigenin => Luteolin. Apigenin + [Reduced NADPH---hemoprotein reductase] + Oxygen <=> Luteolin + [Oxidized NADPH---hemoprotein reductase] + H2O (R06537, EC 1.14.14.81, 1.14.14.82). Catalysed by flavonoid 3'-monooxygenase: TT7 (121762367); flavonoid 3',5'-hydroxylase: 121772475.
  Luteolin => Chrysoeriol. S-Adenosyl-L-methionine + Luteolin <=> S-Adenosyl-L-homocysteine + Chrysoeriol (R03587, EC 2.1.1.42). Catalysed by caffeic acid 3-O-methyltransferase / acetylserotonin O-methyltransferase / flavone 3'-O-methyltransferase: 121755989, 121781296, 121792982, 121793860.
  Kaempferol => Quercetin. Kaempferol + [Reduced NADPH---hemoprotein reductase] + Oxygen <=> Quercetin + [Oxidized NADPH---hemoprotein reductase] + H2O (R06538, EC 1.14.14.81, 1.14.14.82). Catalysed by flavonoid 3'-monooxygenase: TT7; flavonoid 3',5'-hydroxylase: 121772475.
  Quercetin => Myricetin. Quercetin + [Reduced NADPH---hemoprotein reductase] + Oxygen <=> Myricetin + [Oxidized NADPH---hemoprotein reductase] + H2O (R10258, EC 1.14.14.81). Catalysed by flavonoid 3',5'-hydroxylase: 121772475.
  Myricetin => Laricitrin. Myricetin + S-Adenosyl-L-methionine <=> Laricitrin + S-Adenosyl-L-homocysteine (R06815, EC 2.1.1.267). Catalysed by flavonoid O-methyltransferase: 121793763, 121798458, 121802564, 121809514.
  Laricitrin => Syringetin. Laricitrin + S-Adenosyl-L-methionine <=> Syringetin + S-Adenosyl-L-homocysteine (R06816, EC 2.1.1.267). Catalysed by flavonoid O-methyltransferase: 121793763, 121798458, 121802564, 121809514.
